Organism: Trichoderma guizhouense. Proteins placed by automatic annotation (unreviewed entries).

Sub-pathway: D-glyceraldehyde 3-phosphate and glycerone phosphate from D-glucose
Step 1 of 4: hexokinase (EC 2.7.1.1). Genes: A0O28_0032630 (A0A1T3CM30)
  a D-hexose + ATP = a D-hexose 6-phosphate + ADP + H(+) [RHEA:22740]
  D-fructose + ATP = D-fructose 6-phosphate + ADP + H(+) [RHEA:16125]
Step 2 of 4: glucose-6-phosphate isomerase (EC 5.3.1.9). Genes: pgi (A0O28_0077770, A0A1T3CWW7)
  alpha-D-glucose 6-phosphate = beta-D-fructose 6-phosphate [RHEA:11816]
Step 3 of 4: 6-phosphofructokinase (EC 2.7.1.11). Genes: A0O28_0074300 (A0A1T3CVX3)
  beta-D-fructose 6-phosphate + ATP = beta-D-fructose 1,6-bisphosphate + ADP + H(+) [RHEA:16109]
Step 4 of 4: fructose-bisphosphate aldolase (EC 4.1.2.13). Genes: A0O28_0005240 (A0A1T3CHM8), A0O28_0066320 (A0A1T3CZM5)
  beta-D-fructose 1,6-bisphosphate = D-glyceraldehyde 3-phosphate + dihydroxyacetone phosphate [RHEA:14729]

Sub-pathway: D-glyceraldehyde 3-phosphate from glycerone phosphate
Step 1 of 1: triose-phosphate isomerase (EC 5.3.1.1). Genes: A0O28_0087330 (A0A1T3CPT1)
  D-glyceraldehyde 3-phosphate = dihydroxyacetone phosphate [RHEA:18585]

Sub-pathway: pyruvate from D-glyceraldehyde 3-phosphate
Step 1 of 5: glyceraldehyde-3-phosphate dehydrogenase (phosphorylating) (EC 1.2.1.12); glyceraldehyde-3-phosphate dehydrogenase (NAD(P)(+)) (phosphorylating) (EC 1.2.1.59). Genes: A0O28_0085310 (A0A1T3CPH5)
  D-glyceraldehyde 3-phosphate + phosphate + NAD(+) = (2R)-3-phospho-glyceroyl phosphate + NADH + H(+) [RHEA:10300]
Step 3 of 5: phosphoglycerate mutase (2,3-diphosphoglycerate-dependent) (EC 5.4.2.11); phosphoglycerate mutase (2,3-diphosphoglycerate-independent) (EC 5.4.2.12). Genes: A0O28_0057610 (A0A1T3C6S7)
  (2R)-2-phosphoglycerate = (2R)-3-phosphoglycerate [RHEA:15901]
Step 4 of 5: phosphopyruvate hydratase (EC 4.2.1.11). Genes: A0O28_0112080 (A0A1T3C4M8), A0O28_0053180 (A0A1T3CEY4)
  (2R)-2-phosphoglycerate = phosphoenolpyruvate + H2O [RHEA:10164]
Step 5 of 5: pyruvate kinase (EC 2.7.1.40). Genes: A0O28_0029980 (A0A1T3CUC5)
  pyruvate + ATP = phosphoenolpyruvate + ADP + H(+) [RHEA:18157]

Not placed at a step:
Member: cysteine-dependent adenosine diphosphate thiazole synthase (EC 2.4.2.60). Genes: A0O28_0004650 (A0A1T3CH02)
  [ADP-thiazole synthase]-L-cysteine + glycine + NAD(+) = [ADP-thiazole synthase]-dehydroalanine + ADP-5-ethyl-4-methylthiazole-2-carboxylate + nicotinamide + 3 H2O + 2 H(+) [RHEA:55708]
Other members. Genes: A0O28_0054550 (A0A1T3C5K4), A0O28_0013380 (A0A1T3CAX3), A0O28_0083420 (A0A1T3CKP5), A0O28_0035390 (A0A1T3CMX3), A0O28_0077360 (A0A1T3CWV6)

Pathway: glycolysis (carbohydrate degradation) in Trichoderma guizhouense.
